Vesicle trafficking > ER export trafficking
Punica granatum, MapMan bin assignment (PLAZA 5.0)

Identifier: 22.1
Parent bin: Vesicle trafficking
Child terms with annotated genes: Vesicle trafficking > ER export trafficking > Coat protein II (COPII) coatomer machinery (14); Vesicle trafficking > ER export trafficking > protein cargo receptor activities (12); Vesicle trafficking > ER export trafficking > vesicle tethering (8)

Vesicle trafficking > ER export trafficking > Coat protein II (COPII) coatomer machinery (14):
PGR004G0320, PGR031G0033, PGR031G1063, PGR031G1330, PGR031G1837, PGR031G2640, PGR044G1383, PGR083G0584, PGR083G1711, PGR102G3110, PGR119G0308, PGR142G2807, PGR142G4355, PGR142G4399

Vesicle trafficking > ER export trafficking > protein cargo receptor activities (12):
PGR004G1477, PGR004G2197, PGR004G2235, PGR031G0493, PGR031G1498, PGR031G2333, PGR044G2702, PGR083G1902, PGR102G0873, PGR119G2561, PGR142G0929, PGR142G2487

Vesicle trafficking > ER export trafficking > vesicle tethering (8):
PGR083G0204, PGR083G1136, PGR031G1682, PGR142G2168, PGR119G2244, PGR142G1248, PGR031G3800, PGR031G0276
